L-methionine biosynthesis via salvage pathway in Atribacter laminatus

Class: Amino-acid biosynthesis. Proteins placed by automatic annotation (unreviewed entries).

Sub-pathway: L-methionine from S-methyl-5-thio-alpha-D-ribose 1-phosphate
Step 1 of 6: S-methyl-5-thioribose-1-phosphate isomerase (EC 5.3.1.23). Genes: mtnA (RT761_01573, A0A7T1F357)
  5-(methylsulfanyl)-alpha-D-ribose 1-phosphate = 5-(methylsulfanyl)-D-ribulose 1-phosphate [RHEA:19989]
